A KEGG organism pathway
Organism: Orbus mooreae (Prokaryotes > Bacteria > other Gammaproteobacteria > Orbus)
Derived from the reference map by orthology, which does not show that the pathway is active here.

## Genes
  rppH (RHO11_06875): (GenBank) RNA pyrophosphohydrolase [K08311; EC 3.6.1.-]
  rne (RHO11_11175): (GenBank) ribonuclease E [K08300; EC 3.1.26.12]
  rhlB (RHO11_00245): (GenBank) ATP-dependent RNA helicase RhlB [K03732; EC 5.6.2.7]
  eno (RHO11_05105): (GenBank) phosphopyruvate hydratase [K01689; EC 4.2.1.11]
  pnp (RHO11_00575): (GenBank) polyribonucleotide nucleotidyltransferase [K00962; EC 2.7.7.8]
  RHO11_00415: DEAD/DEAH box helicase [K11927; EC 5.6.2.7]
  rnr (RHO11_07780): (GenBank) ribonuclease R [K12573; EC 3.1.13.1]
  RHO11_00585: DEAD/DEAH family ATP-dependent RNA helicase [K05592; EC 5.6.2.7]
  recQ (RHO11_02815): (GenBank) DNA helicase RecQ [K03654; EC 5.6.2.4]
  rho (RHO11_03565): (GenBank) transcription termination factor Rho [K03628]
  pfkA (RHO11_08600): (GenBank) 6-phosphofructokinase [K00850; EC 2.7.1.11]
  dnaK (RHO11_08910): (GenBank) molecular chaperone DnaK [K04043]
  groL (RHO11_10780): (GenBank) chaperonin GroEL [K04077; EC 5.6.1.7]
  hfq (RHO11_11650): (GenBank) RNA chaperone Hfq [K03666]
  ppk1 (RHO11_02205): (GenBank) polyphosphate kinase 1 [K00937; EC 2.7.4.1]
  pcnB (RHO11_04205): (GenBank) polynucleotide adenylyltransferase PcnB [K00970; EC 2.7.7.19]

Name of this pathway: RNA degradation - Orbus mooreae
KEGG pathway omo03018
Class: Genetic Information Processing > Folding, sorting and degradation
